GDP-L-fucose biosynthesis via de novo pathway in Actinokineospora cianjurensis

Class: Nucleotide-sugar biosynthesis. Proteins placed by automatic annotation (unreviewed entries).

Sub-pathway: GDP-L-fucose from GDP-alpha-D-mannose
Step 2 of 2: GDP-L-fucose synthase (EC 1.1.1.271). Genes: fcl (CLV68_6493, A0A421AUQ8)
  GDP-beta-L-fucose + NADP(+) = GDP-4-dehydro-alpha-D-rhamnose + NADPH + H(+) [RHEA:18885]
